A KEGG organism pathway
Organism: Telmatherina bonti
Genes are placed on KEGG's reference pathway by orthology. The organism may not use every step.
Only part of this genome's gene assignments is listed here.

[Genes]
LOC306757964 (306757964): N-acetyllactosaminide alpha-2,3-sialyltransferase (sialyltransferase 6) [K00781; EC 2.4.3.6]

This pathway is Glycosaminoglycan biosynthesis - keratan sulfate - Telmatherina bonti.
KEGG pathway tbt00533
Class: Metabolism > Glycan biosynthesis and metabolism
